Chorismate biosynthesis in Hymenobacter fodinae

Class: Metabolic intermediate biosynthesis. Proteins placed by automatic annotation (unreviewed entries).

Sub-pathway: chorismate from D-erythrose 4-phosphate and phosphoenolpyruvate
Step 3 of 7: 3-dehydroquinate dehydratase (EC 4.2.1.10). Genes: aroQ (EU556_23115, A0A4Z0P256)
  3-dehydroquinate = 3-dehydroshikimate + H2O [RHEA:21096]
Step 5 of 7: shikimate kinase (EC 2.7.1.71). Genes: aroK (EU556_02245, A0A4Z0PAI5)
  shikimate + ATP = 3-phosphoshikimate + ADP + H(+) [RHEA:13121]
Step 6 of 7: 3-phosphoshikimate 1-carboxyvinyltransferase (EC 2.5.1.19). Genes: EU556_09860 (A0A4Z0P7W2)
  3-phosphoshikimate + phosphoenolpyruvate = 5-O-(1-carboxyvinyl)-3-phosphoshikimate + phosphate [RHEA:21256]
Step 7 of 7: chorismate synthase (EC 4.2.3.5). Genes: aroC (EU556_04780, A0A4Z0PCH2)
  5-O-(1-carboxyvinyl)-3-phosphoshikimate = chorismate + phosphate [RHEA:21020]
